DUMP biosynthesis in Acidihalobacter yilgarnensis

Class: Pyrimidine metabolism. Proteins placed by automatic annotation (unreviewed entries).

Sub-pathway: dUMP from dCTP (dUTP route)
Step 1 of 2: dCTP deaminase (EC 3.5.4.13). Genes: dcd (BI364_13975, A0A1D8IRA2)
  dCTP + H2O + H(+) = dUTP + NH4(+) [RHEA:22680]
Step 2 of 2: dUTP diphosphatase (EC 3.6.1.23). Genes: dut (BI364_00585, A0A1D8ISI0)
  dUTP + H2O = dUMP + diphosphate + H(+) [RHEA:10248]
